Coenzyme metabolism > iron-sulfur cluster assembly machinery > plastidial SUF system > assembly phase > SUF-BCD scaffold complex
Asparagus officinalis, MapMan bin assignment (PLAZA 5.0)

Identifier: 7.11.1.1.1
Parent bin: Coenzyme metabolism > iron-sulfur cluster assembly machinery > plastidial SUF system > assembly phase
Child terms with annotated genes: Coenzyme metabolism > iron-sulfur cluster assembly machinery > plastidial SUF system > assembly phase > SUF-BCD scaffold complex > component SUF-C (1); Coenzyme metabolism > iron-sulfur cluster assembly machinery > plastidial SUF system > assembly phase > SUF-BCD scaffold complex > component SUF-D (1)

Coenzyme metabolism > iron-sulfur cluster assembly machinery > plastidial SUF system > assembly phase > SUF-BCD scaffold complex > component SUF-C (1):
evm.TU.AsparagusV1_05.577.V1.1

Coenzyme metabolism > iron-sulfur cluster assembly machinery > plastidial SUF system > assembly phase > SUF-BCD scaffold complex > component SUF-D (1):
evm.TU.AsparagusV1_07.2130.V1.1
